A KEGG organism pathway
Organism: Pandoraea apista (Prokaryotes > Bacteria > Betaproteobacteria > Pandoraea)
The steps and any description are KEGG's general ones. This genome's genes are matched to them by orthology.

## Reactions
- Adipyl-CoA => 5-Carboxy-2-pentenoyl-CoA. Adipyl-CoA + FAD <=> 5-Carboxy-2-pentenoyl-CoA + FADH2 (R06943, EC 1.3.99.-). Catalysed by acyl-CoA dehydrogenase: SG18_02560.
- 5-Carboxy-2-pentenoyl-CoA => (3S)-3-Hydroxyadipyl-CoA. 5-Carboxy-2-pentenoyl-CoA + H2O <=> (3S)-3-Hydroxyadipyl-CoA (R06942, EC 4.2.1.17). Catalysed by enoyl-CoA hydratase: SG18_06190.

Name of this pathway: Caprolactam degradation - Pandoraea apista
KEGG pathway papi00930
Class: Metabolism > Xenobiotics biodegradation and metabolism
